N(7)-methylguanine-tRNA biosynthesis in Clostridium cylindrosporum DSM 605

Class: tRNA modification. Proteins placed by automatic annotation (unreviewed entries).

Member: tRNA (guanine(46)-N(7))-methyltransferase (EC 2.1.1.33). Genes: trmB (CLCY_1c03110, A0A0J8D5H6)
  guanosine(46) in tRNA + S-adenosyl-L-methionine = N(7)-methylguanosine(46) in tRNA + S-adenosyl-L-homocysteine [RHEA:42708]
